# Fndc3a
Organism: Mus musculus (translated from human by orthology)
Evidence: text mining, prediction, high-throughput screens or automatic expansion of pathway diagrams; not curated as such by hand
Identifier: Q8BX90
Protein name: Fibronectin type-III domain-containing protein 3A

Text-mined or predicted regulation:
1. Transcription factors without a cited paper, each regulates transcription of Fndc3a: Cebpa, Ctcf, E2f1, E2f4, Esr1, Ets1, Fos, Foxa1, Gata2, Gata3, Hnf4a, Prdm14, Spi1, Stat1, Tal1, Tfap2c [PAZAR, DoRothEA confidence D]; Egr1 [HOCOMOCO, PAZAR, DoRothEA confidence C]; Kmt2a, Sox11, Sp4, Stat5b, Zfp110, Zfp369, Znf639 [ReMap, DoRothEA confidence D]; Mitf [HOCOMOCO, JASPAR, PAZAR, DoRothEA confidence C]; Nfe2, Usf1, Usf2 [ENCODE-proximal]; Sox2 [JASPAR, PAZAR, DoRothEA confidence C]